PHAs Metabolism in Actinokineospora enzanensis DSM 44649
Subsystem of EMBL GEMs Actinokineospora enzanensis DSM 44649, a genome-scale metabolic model of Actinokineospora enzanensis DSM 44649. It holds 6 reactions and 1 gene.
The model file names no subsystems; reactions are grouped by the subsystem or pathway that their identifiers have in BiGG, VMH, KEGG or MetaCyc, so a group may be only a fragment of its pathway.

- (R)-3-Hydroxydecanoyl-[acyl-carrier protein] + CoA ⇌ Acyl carrier protein + (R)-Hydroxydecanoyl-CoA in the cytosol. 3 Hydroxyacyl ACPCoA Transacylase, no gene assigned.
- (R)-3-Hydroxytetradecanoyl-[acyl-carrier protein] + CoA ⇌ Acyl carrier protein + (R)-3-hydroxytetradecanoyl-coa in the cytosol. 3 Hydroxyacyl ACPCoA Transacylase, no gene assigned.
- (R)-3-Hydroxyhexanoyl-[acyl-carrier protein] + CoA ⇌ Acyl carrier protein + (R)-Hydroxyhexanoyl-CoA in the cytosol. 3 Hydroxyacyl ACPCoA Transacylase, no gene assigned.
- 3-Oxohexanoyl-CoA + H+ + NADPH ⇌ NADP+ + (R)-Hydroxyhexanoyl-CoA in the cytosol. 3R  3 Hydroxyacyl CoANADP oxidoreductase (EC 1.1.1.36), encoded by WP_018680762.1.
- 3-Oxotetradecanoyl-CoA + H+ + NADPH ⇌ NADP+ + (R)-3-hydroxytetradecanoyl-coa in the cytosol. 3R  3 Hydroxyacyl CoANADP oxidoreductase (EC 1.1.1.36), encoded by WP_018680762.1.
- 3-Oxodecanoyl-CoA + H+ + NADPH ⇌ NADP+ + (R)-Hydroxydecanoyl-CoA in the cytosol. 3R  3 Hydroxyacyl CoANADP oxidoreductase (EC 1.1.1.36), encoded by WP_018680762.1.